Histidine metabolism in Defluviimonas indica DSM 24802
Subsystem of EMBL GEMs Defluviimonas indica DSM 24802, a genome-scale metabolic model of Defluviimonas indica DSM 24802. It holds 17 reactions and 16 genes.
The model file names no subsystems; reactions are grouped by the subsystem or pathway that their identifiers have in BiGG, VMH, KEGG or MetaCyc, so a group may be only a fragment of its pathway.

1. Allantoate amidinohydrolase  reversible, EC 3.5.3.4
   Allantoate + H2O <=> (-)-Ureidoglycolate + Urea  (cytosol)
   Genes: WP_035844990.1

2. Phosphoribosylpyrophosphate synthetase, EC 2.7.6.1
   ATP + Alpha-D-Ribose 5-phosphate <=> AMP + H+ + 5-Phospho-alpha-D-ribose 1-diphosphate  (cytosol)
   Genes: WP_035842159.1

3. ATP phosphoribosyltransferase, EC 2.4.2.17
   ATP + 5-Phospho-alpha-D-ribose 1-diphosphate => Diphosphate + 1-(5-Phosphoribosyl)-ATP  (cytosol)
   Genes: WP_035845280.1

4. Phosphoribosyl-ATP pyrophosphatase, EC 3.6.1.31
   H2O + 1-(5-Phosphoribosyl)-ATP => H+ + Diphosphate + 1-(5-Phosphoribosyl)-AMP  (cytosol)
   Genes: WP_035844216.1 or WP_035845539.1

5. Phosphoribosyl-AMP cyclohydrolase, EC 3.5.4.19
   H2O + 1-(5-Phosphoribosyl)-AMP => 1-(5-Phosphoribosyl)-5-[(5-phosphoribosylamino)methylideneamino]imidazole-4-carboxamide  (cytosol)
   Genes: WP_035844216.1

6. 1-(5-phosphoribosyl)-5-[(5-phosphoribosylamino)methylideneamino)imidazole-4-carboxamide isomerase, EC 5.3.1.16
   1-(5-Phosphoribosyl)-5-[(5-phosphoribosylamino)methylideneamino]imidazole-4-carboxamide <=> 5-[(5-phospho-1-deoxyribulos-1-ylamino)methylideneamino]-1-(5-phosphoribosyl)imidazole-4-carboxamide  (cytosol)
   Genes: WP_035845533.1

7. Imidazole-glycerol-3-phosphate synthase, EC 4.1.3.-
   L-Glutamine + 5-[(5-phospho-1-deoxyribulos-1-ylamino)methylideneamino]-1-(5-phosphoribosyl)imidazole-4-carboxamide => 5-Amino-1-(5-Phospho-D-ribosyl)imidazole-4-carboxamide + D-erythro-1-(Imidazol-4-yl)glycerol 3-phosphate + L-Glutamate + H+  (cytosol)
   Genes: WP_035845536.1 or (WP_035845525.1 and WP_035845536.1)

8. Imidazoleglycerol-phosphate dehydratase, EC 4.2.1.19
   D-erythro-1-(Imidazol-4-yl)glycerol 3-phosphate => H2O + 3-(Imidazol-4-yl)-2-oxopropyl phosphate  (cytosol)
   Genes: WP_035845522.1

9. Histidinol-phosphate transaminase, EC 2.6.1.9
   L-Glutamate + 3-(Imidazol-4-yl)-2-oxopropyl phosphate => 2-Oxoglutarate + L-Histidinol phosphate  (cytosol)
   Genes: WP_035839208.1

10. Histidinol-phosphatase, EC 3.1.3.15
   H2O + L-Histidinol phosphate => L-Histidinol + Phosphate  (cytosol)

11. Histidinol dehydrogenase, EC 1.1.1.23
   H2O + L-Histidinol + 2 NAD+ => 3 H+ + L-Histidine + 2 NADH  (cytosol)
   Genes: WP_035840963.1

12. Histidase r, EC 4.3.1.3
   L-Histidine => Ammonium + Urocanate  (cytosol)
   Genes: WP_092164019.1

13. Urocanase, EC 4.2.1.49
   H2O + Urocanate => 4-Imidazolone-5-propanoate  (cytosol)
   Genes: WP_035844462.1

14. Imidazolonepropionase, EC 3.5.2.7
   H2O + 4-Imidazolone-5-propanoate => H+ + N-Formimidoyl-L-glutamate  (cytosol)
   Genes: WP_035844457.1

15. Formimidoylglutamase, EC 3.5.3.8
   H+ + H2O + N-Formimidoyl-L-glutamate => L-Glutamate + Formamide  (cytosol)

16. FORGLUIH, EC 3.5.3.13
   2 H+ + H2O + N-Formimidoyl-L-glutamate => Ammonia + N-Formyl-L-glutamate  (cytosol)
   Genes: WP_035844456.1

17. N-Formyl-L-glutamate amidohydrolase, EC 3.5.1.68
   H2O + N-Formyl-L-glutamate => Formate + L-Glutamate + 2 H+  (cytosol)
   Genes: WP_035845049.1